Glycogen biosynthesis in Mycolicibacterium neoaurum VKM Ac-1815D

Class: Glycan biosynthesis. Proteins placed by automatic annotation (unreviewed entries).

Member: glucose-1-phosphate adenylyltransferase (EC 2.7.7.27). Genes: glgC (D174_20765, V5XGL1)
  alpha-D-glucose 1-phosphate + ATP + H(+) = ADP-alpha-D-glucose + diphosphate [RHEA:12120]
Member: maltokinase (EC 2.7.1.175). Genes: D174_00835 (V5X5Y1)
  D-maltose + ATP = alpha-maltose 1-phosphate + ADP + H(+) [RHEA:31915]
Other members. Genes: glgB (D174_20075, V5XH34)
